Organism: Lactuca sativa
Source: MapMan bin assignment (PLAZA 5.0)

Genes assigned to this bin (2):
- Lsat_1_v5_gn_7_104120
- Lsat_1_v5_gn_9_97501

MapMan bin: Amino acid metabolism > biosynthesis > aspartate family > aspartate-derived amino acids > methionine > salvage pathway > trifunctional methylthioribulose-1-phosphate dehydratase/enolase/phosphatase (DEP)
Identifier: 4.1.2.2.6.4.4
Parent bin: Amino acid metabolism > biosynthesis > aspartate family > aspartate-derived amino acids > methionine > salvage pathway
